Organism: Marchantia polymorpha
Source: MapMan bin assignment (PLAZA 5.0)

Component alpha (1):
Mapoly0001s0028

Component beta (1):
Mapoly0053s0055

MapMan bin: RNA biosynthesis > RNA polymerase II-dependent transcription > transcription initiation > TATA box-binding protein (TBP) regulation > NC2 regulator heterodimer
Identifier: 15.3.3.6.1
Parent bin: RNA biosynthesis > RNA polymerase II-dependent transcription > transcription initiation > TATA box-binding protein (TBP) regulation
Child terms with annotated genes: RNA biosynthesis > RNA polymerase II-dependent transcription > transcription initiation > TATA box-binding protein (TBP) regulation > NC2 regulator heterodimer > component alpha (1); RNA biosynthesis > RNA polymerase II-dependent transcription > transcription initiation > TATA box-binding protein (TBP) regulation > NC2 regulator heterodimer > component beta (1)
